MapMan bin: Cytoskeleton organisation > microfilament network > actin polymerisation > actin-depolymerizing factor (ADF)
Species: Carpinus fangiana
Database: MapMan bin assignment (PLAZA 5.0)
Identifier: 20.2.2.8
Parent bin: Cytoskeleton organisation > microfilament network > actin polymerisation

Genes assigned to this bin (4):
- Cfa002420
- Cfa005224
- Cfa017423
- Cfa022954
